D-Alanine Metabolism (SMP0379518)

Organism: Dialister succinatiphilus YIT 11850
Category: Metabolite Pathway / Metabolic
Propagated by homology from SMP0000791

Proteins
D-alanine--D-alanine ligase; Dihydrolipoyl dehydrogenase; Pyruvate dehydrogenase

Genes in the diagram
HMPREF9453_01613, HMPREF9453_00914, HMPREF9453_01086

Compounds and other labels in the diagram
1,6-Anhydrous-N-Acetylmuramyl-tetrapeptide; 1,6-Anhydrous-N-Acetylmuramyl-tripeptide; Adenosine diphosphate; Adenosine triphosphate; Ammonium; an electron-transfer quinone; Aspartate; D-Alanine; D-Alanyl-D-alanine; electron-transfer quinol; L-Alanine;  L-Glutamate; Ornithine; Phosphate; Pyruvic acid; quinol; Quinone; Water

Description
L-Alanine is an essential component of both proteins and Peptidoglycan. Peptidoglycan also contain about three molecules of D-alanine for every L-alanine, comprising of only about 10% of the total alanine synthesized flowing into peptidoglycan. (More info can be found at L-alanine metabolism pathway: PW000788 or SMP0000810) In this pathway, D-amino acid dehydrogenase degrades D-alanine to form pyruvate, pyruvate then serving as a source of carbon for central metabolism. D-alanine can be formed by either biosynthetic alanine racemase or catabolic alanine racemase. D-alanine is required for forming cell wall peptidoglycan (murein). D-alanine is metabolized by ATP driven D-alanine ligase A and B resulting in D-alanyl-D-alanine. This product is incorporated into peptidoglycan biosynthesis.